Pathway: Purine metabolism - Pseudomonas koreensis
KEGG pathway pkr00230
Organism: Pseudomonas koreensis (Prokaryotes > Bacteria > other Gammaproteobacteria > Pseudomonas)
Derived from the reference map by orthology, which does not show that the pathway is active here.
Class: Metabolism > Nucleotide metabolism

De novo purine biosynthesis, PRPP + glutamine => IMP (module M00048, complete in this genome)
(1) 5-Phospho-alpha-D-ribose 1-diphosphate + L-Glutamine => 5-Phosphoribosylamine. 5-Phosphoribosylamine + Diphosphate + L-Glutamate <=> L-Glutamine + 5-Phospho-alpha-D-ribose 1-diphosphate + H2O (R01072, EC 2.4.2.14). Catalysed by amidophosphoribosyltransferase: AYO71_12470.
(2) 5-Phosphoribosylamine => 5'-Phosphoribosylglycinamide. ATP + 5-Phosphoribosylamine + Glycine <=> ADP + Orthophosphate + 5'-Phosphoribosylglycinamide (R04144, EC 6.3.4.13). Catalysed by phosphoribosylamine---glycine ligase: AYO71_05835.
(3) 5'-Phosphoribosylglycinamide => 5'-Phosphoribosyl-N-formylglycinamide. 10-Formyltetrahydrofolate + 5'-Phosphoribosylglycinamide <=> Tetrahydrofolate + 5'-Phosphoribosyl-N-formylglycinamide (R04325, EC 2.1.2.2). Catalysed by phosphoribosylglycinamide formyltransferase 1: AYO71_11055. Alternatively: Formate + ATP + 5'-Phosphoribosylglycinamide <=> ADP + Orthophosphate + 5'-Phosphoribosyl-N-formylglycinamide (R06974, EC 6.3.1.21). Catalysed by phosphoribosylglycinamide formyltransferase 2: purT (AYO71_07815).
(4) 5'-Phosphoribosyl-N-formylglycinamide => 2-(Formamido)-N1-(5'-phosphoribosyl)acetamidine. ATP + 5'-Phosphoribosyl-N-formylglycinamide + L-Glutamine + H2O <=> ADP + Orthophosphate + 2-(Formamido)-N1-(5'-phosphoribosyl)acetamidine + L-Glutamate (R04463, EC 6.3.5.3). Catalysed by phosphoribosylformylglycinamidine synthase: AYO71_07745.
(5) 2-(Formamido)-N1-(5'-phosphoribosyl)acetamidine => Aminoimidazole ribotide. ATP + 2-(Formamido)-N1-(5'-phosphoribosyl)acetamidine <=> ADP + Orthophosphate + Aminoimidazole ribotide (R04208, EC 6.3.3.1). Catalysed by phosphoribosylformylglycinamidine cyclo-ligase: AYO71_11060.
(6) Aminoimidazole ribotide => 5-Carboxyamino-1-(5-phospho-D-ribosyl)imidazole. ATP + Aminoimidazole ribotide + HCO3- <=> ADP + Orthophosphate + 5-Carboxyamino-1-(5-phospho-D-ribosyl)imidazole (R07404, EC 6.3.4.18). Catalysed by 5-(carboxyamino)imidazole ribonucleotide synthase: AYO71_00495.
(7) 5-Carboxyamino-1-(5-phospho-D-ribosyl)imidazole <=> 1-(5-Phospho-D-ribosyl)-5-amino-4-imidazolecarboxylate (R07405, EC 5.4.99.18). Catalysed by 5-(carboxyamino)imidazole ribonucleotide mutase: AYO71_00490.
(8) 1-(5-Phospho-D-ribosyl)-5-amino-4-imidazolecarboxylate <=> 1-(5'-Phosphoribosyl)-5-amino-4-(N-succinocarboxamide)-imidazole. ATP + 1-(5-Phospho-D-ribosyl)-5-amino-4-imidazolecarboxylate + L-Aspartate <=> ADP + Orthophosphate + 1-(5'-Phosphoribosyl)-5-amino-4-(N-succinocarboxamide)-imidazole (R04591, EC 6.3.2.6). Catalysed by phosphoribosylaminoimidazole-succinocarboxamide synthase: AYO71_09530.
(9) 1-(5'-Phosphoribosyl)-5-amino-4-(N-succinocarboxamide)-imidazole <=> 1-(5'-Phosphoribosyl)-5-amino-4-imidazolecarboxamide. 1-(5'-Phosphoribosyl)-5-amino-4-(N-succinocarboxamide)-imidazole <=> Fumarate + 1-(5'-Phosphoribosyl)-5-amino-4-imidazolecarboxamide (R04559, EC 4.3.2.2). Catalysed by adenylosuccinate lyase: AYO71_19615.
(10) 1-(5'-Phosphoribosyl)-5-amino-4-imidazolecarboxamide => 1-(5'-Phosphoribosyl)-5-formamido-4-imidazolecarboxamide. 10-Formyltetrahydrofolate + 1-(5'-Phosphoribosyl)-5-amino-4-imidazolecarboxamide <=> Tetrahydrofolate + 1-(5'-Phosphoribosyl)-5-formamido-4-imidazolecarboxamide (R04560, EC 2.1.2.3). Catalysed by phosphoribosylaminoimidazolecarboxamide formyltransferase / IMP cyclohydrolase: purH (AYO71_05840).
(11) 1-(5'-Phosphoribosyl)-5-formamido-4-imidazolecarboxamide <=> IMP. IMP + H2O <=> 1-(5'-Phosphoribosyl)-5-formamido-4-imidazolecarboxamide (R01127, EC 3.5.4.10). Catalysed by phosphoribosylaminoimidazolecarboxamide formyltransferase / IMP cyclohydrolase: purH.

Adenine ribonucleotide degradation, AMP => Urate (module M00958, complete in this genome)
(1) AMP => IMP. Reaction R00181. No gene is listed for this step.
(2) IMP => Inosine. IMP + H2O <=> Inosine + Orthophosphate (R01126, EC 3.1.3.5, 3.1.3.-). Catalysed by 5'-nucleotidase: AYO71_21840; 5'/3'-nucleotidase: AYO71_08385; GMP/IMP 5'-nucleotidase: AYO71_04175.
(3) From the substrate of step 1: AMP => Adenosine. AMP + H2O <=> Adenosine + Orthophosphate (R00183, EC 3.1.3.5). Catalysed by 5'-nucleotidase: AYO71_21840; 5'/3'-nucleotidase: AYO71_08385.
(4) Adenosine => Inosine. Adenosine + H2O <=> Inosine + Ammonia (R01560, EC 3.5.4.4). Catalysed by purine-nucleoside/S-methyl-5'-thioadenosine phosphorylase / adenosine deaminase: AYO71_26080.
(5) Inosine <=> Hypoxanthine. Inosine + Orthophosphate <=> Hypoxanthine + alpha-D-Ribose 1-phosphate (R01863, EC 2.4.2.1). Catalysed by purine-nucleoside/S-methyl-5'-thioadenosine phosphorylase / adenosine deaminase: AYO71_26080; purine/pyrimidine-nucleoside phosphorylase: AYO71_21575.
(6) Hypoxanthine => Xanthine. Hypoxanthine + NAD+ + H2O <=> Xanthine + NADH + H+ (R01768, EC 1.17.1.4). Catalysed by xanthine dehydrogenase YagR molybdenum-binding subunit: AYO71_17005, AYO71_18825; xanthine dehydrogenase YagS FAD-binding subunit: AYO71_18820; xanthine dehydrogenase small subunit: AYO71_11920; xanthine dehydrogenase large subunit: AYO71_11915; xanthine dehydrogenase YagT iron-sulfur-binding subunit: AYO71_18815.
(7) Xanthine => Urate. Xanthine + NAD+ + H2O <=> Urate + NADH + H+ (R02103, EC 1.17.1.4). Catalysed by xanthine dehydrogenase YagR molybdenum-binding subunit: AYO71_17005, AYO71_18825; xanthine dehydrogenase YagS FAD-binding subunit: AYO71_18820; xanthine dehydrogenase small subunit: AYO71_11920; xanthine dehydrogenase large subunit: AYO71_11915; xanthine dehydrogenase YagT iron-sulfur-binding subunit: AYO71_18815.

Guanine ribonucleotide biosynthesis, IMP => GDP,GTP (module M00050, complete in this genome)
(1) IMP => Xanthosine 5'-phosphate. IMP + NAD+ + H2O <=> Xanthosine 5'-phosphate + NADH + H+ (R01130, EC 1.1.1.205). Catalysed by IMP dehydrogenase: AYO71_24875.
(2) Xanthosine 5'-phosphate => GMP. ATP + Xanthosine 5'-phosphate + Ammonia <=> AMP + Diphosphate + GMP (R01230, EC 6.3.5.2). Catalysed by GMP synthase (glutamine-hydrolysing): guaA (AYO71_24870). Alternatively: ATP + Xanthosine 5'-phosphate + L-Glutamine + H2O <=> AMP + Diphosphate + GMP + L-Glutamate (R01231, EC 6.3.5.2). Catalysed by GMP synthase (glutamine-hydrolysing): guaA.
(3) GMP <=> GDP. ATP + GMP <=> ADP + GDP (R00332, EC 2.7.4.8). Catalysed by guanylate kinase: AYO71_00845.
(4) GDP <=> GTP. ATP + GDP <=> ADP + GTP (R00330, EC 2.7.4.6). Catalysed by nucleoside-diphosphate kinase: AYO71_24955.

Adenine ribonucleotide biosynthesis, IMP => ADP,ATP (module M00049, complete in this genome)
(1) IMP => N6-(1,2-Dicarboxyethyl)-AMP. GTP + IMP + L-Aspartate <=> GDP + Orthophosphate + N6-(1,2-Dicarboxyethyl)-AMP (R01135, EC 6.3.4.4). Catalysed by adenylosuccinate synthase: AYO71_05425.
(2) N6-(1,2-Dicarboxyethyl)-AMP => AMP. N6-(1,2-Dicarboxyethyl)-AMP <=> Fumarate + AMP (R01083, EC 4.3.2.2). Catalysed by adenylosuccinate lyase: AYO71_19615.
(3) AMP <=> ADP. ATP + AMP <=> 2 ADP (R00127, EC 2.7.4.3). Catalysed by adenylate kinase: AYO71_08100.
(4) ADP <=> ATP. ATP + NDP <=> ADP + Nucleoside triphosphate (R00331, EC 2.7.4.6). Catalysed by nucleoside-diphosphate kinase: AYO71_24955.

Deoxyribonucleotide biosynthesis, ADP/GDP/CDP/UDP => dATP/dGTP/dCTP/dUTP (module M00053, complete in this genome)
(1) ADP => dADP. dADP + Thioredoxin disulfide + H2O <=> Thioredoxin + ADP (R02017, EC 1.17.4.1). Catalysed by ribonucleoside-diphosphate reductase alpha chain: AYO71_23240; ribonucleoside-diphosphate reductase beta chain: AYO71_23495.
(2) dADP <=> dATP. ATP + dADP <=> ADP + dATP (R01137, EC 2.7.4.6). Catalysed by nucleoside-diphosphate kinase: AYO71_24955.
(3) New starting compound: GDP => dGDP. dGDP + Thioredoxin disulfide + H2O <=> GDP + Thioredoxin (R02019, EC 1.17.4.1). Catalysed by ribonucleoside-diphosphate reductase alpha chain: AYO71_23240; ribonucleoside-diphosphate reductase beta chain: AYO71_23495.
(4) dGDP <=> dGTP. ATP + dGDP <=> ADP + dGTP (R01857, EC 2.7.4.6). Catalysed by nucleoside-diphosphate kinase: AYO71_24955.
(5) New starting compound: CDP => dCDP. dCDP + Thioredoxin disulfide + H2O <=> Thioredoxin + CDP (R02024, EC 1.17.4.1). Catalysed by ribonucleoside-diphosphate reductase alpha chain: AYO71_23240; ribonucleoside-diphosphate reductase beta chain: AYO71_23495.
(6) dCDP => dCTP. ATP + dCDP <=> ADP + dCTP (R02326, EC 2.7.4.6). Catalysed by nucleoside-diphosphate kinase: AYO71_24955.
(7) New starting compound: UDP => dUDP. dUDP + Thioredoxin disulfide + H2O <=> Thioredoxin + UDP (R02018, EC 1.17.4.1). Catalysed by ribonucleoside-diphosphate reductase alpha chain: AYO71_23240; ribonucleoside-diphosphate reductase beta chain: AYO71_23495.
(8) dUDP => dUTP. ATP + dUDP <=> ADP + dUTP (R02331, EC 2.7.4.6). Catalysed by nucleoside-diphosphate kinase: AYO71_24955.

Guanine ribonucleotide degradation, GMP => Urate (module M00959, complete in this genome)
(1) GMP => Guanosine. GMP + H2O <=> Guanosine + Orthophosphate (R01227, EC 3.1.3.5, 3.1.3.-). Catalysed by 5'-nucleotidase: AYO71_21840; 5'/3'-nucleotidase: AYO71_08385; GMP/IMP 5'-nucleotidase: AYO71_04175.
(2) Guanosine <=> Guanine. Guanosine + Orthophosphate <=> Guanine + alpha-D-Ribose 1-phosphate (R02147, EC 2.4.2.1). Catalysed by purine-nucleoside/S-methyl-5'-thioadenosine phosphorylase / adenosine deaminase: AYO71_26080; purine/pyrimidine-nucleoside phosphorylase: AYO71_21575.
(3) Guanine => Xanthine. Guanine + H2O <=> Xanthine + Ammonia (R01676, EC 3.5.4.3). Catalysed by guanine deaminase: AYO71_11905.
(4) Xanthine => Urate. Reaction R02103 (AYO71_17005, AYO71_18825, AYO71_18820, AYO71_11920, AYO71_11915, AYO71_18815), as in step 7 of module M00958.

Purine degradation, xanthine => urea (module M00546, partly present)
(1) Xanthine => Urate. Reaction R02103 (AYO71_17005, AYO71_18825, AYO71_18820, AYO71_11920, AYO71_11915, AYO71_18815), as in step 7 of module M00958.
(2) Urate => 5-Hydroxyisourate. Reaction R02106 or R09514. No gene is listed for this step.
(3) 5-Hydroxyisourate => 5-Hydroxy-2-oxo-4-ureido-2,5-dihydro-1H-imidazole-5-carboxylate. 5-Hydroxyisourate + H2O <=> 5-Hydroxy-2-oxo-4-ureido-2,5-dihydro-1H-imidazole-5-carboxylate (R06601, EC 3.5.2.17). Catalysed by 5-hydroxyisourate hydrolase: AYO71_11455, AYO71_03820.
(4) 5-Hydroxy-2-oxo-4-ureido-2,5-dihydro-1H-imidazole-5-carboxylate => (S)-Allantoin. 5-Hydroxy-2-oxo-4-ureido-2,5-dihydro-1H-imidazole-5-carboxylate <=> (S)-Allantoin + CO2 (R06604, EC 4.1.1.97). Catalysed by 2-oxo-4-hydroxy-4-carboxy-5-ureidoimidazoline decarboxylase: AYO71_11440.
(5) (S)-Allantoin <=> Allantoate. (S)-Allantoin + H2O <=> Allantoate (R02425, EC 3.5.2.5). Catalysed by allantoinase: AYO71_11445.
(6) Allantoate <=> Urea. Allantoate + H2O <=> (S)-Ureidoglycolate + Urea (R02422, EC 3.5.3.4). Catalysed by allantoicase: AYO71_11435.

Further reactions
  D-Ribose 5-phosphate => 5-Phospho-alpha-D-ribose 1-diphosphate. ATP + D-Ribose 5-phosphate <=> AMP + 5-Phospho-alpha-D-ribose 1-diphosphate (R01049, EC 2.7.6.1). Catalysed by ribose-phosphate pyrophosphokinase: AYO71_25650.
  1-(5'-Phosphoribosyl)-5-amino-4-imidazolecarboxamide <=> 5-Amino-4-imidazolecarboxyamide. 1-(5'-Phosphoribosyl)-5-amino-4-imidazolecarboxamide + Diphosphate <=> 5-Amino-4-imidazolecarboxyamide + 5-Phospho-alpha-D-ribose 1-diphosphate (R04378, EC 2.4.2.7). Catalysed by adenine phosphoribosyltransferase: AYO71_11995.
  AMP => Adenine. AMP + H2O <=> Adenine + D-Ribose 5-phosphate (R00182, EC 3.2.2.4). Catalysed by AMP nucleosidase: AYO71_26565; pyrimidine/purine-5'-nucleotide nucleosidase: AYO71_18515.
  Adenine => Hypoxanthine. Adenine + H2O <=> Hypoxanthine + Ammonia (R01244, EC 3.5.4.2). Catalysed by adenine deaminase: AYO71_06150.
  Hypoxanthine => IMP. IMP + Diphosphate <=> Hypoxanthine + 5-Phospho-alpha-D-ribose 1-diphosphate (R01132, EC 2.4.2.8). Catalysed by hypoxanthine phosphoribosyltransferase: AYO71_25515.
  dAMP <=> dADP. ATP + dAMP <=> ADP + dADP (R01547, EC 2.7.4.3). Catalysed by adenylate kinase: AYO71_08100.
  dAMP <=> Deoxyadenosine. dAMP + H2O <=> Deoxyadenosine + Orthophosphate (R02088, EC 3.1.3.5). Catalysed by 5'-nucleotidase: AYO71_21840; 5'/3'-nucleotidase: AYO71_08385.
  AMP <=> Adenine. AMP + Diphosphate <=> Adenine + 5-Phospho-alpha-D-ribose 1-diphosphate (R00190, EC 2.4.2.7). Catalysed by adenine phosphoribosyltransferase: AYO71_11995.
  Adenosine <=> Adenine. Adenosine + Orthophosphate <=> Adenine + alpha-D-Ribose 1-phosphate (R01561, EC 2.4.2.1). Catalysed by purine-nucleoside/S-methyl-5'-thioadenosine phosphorylase / adenosine deaminase: AYO71_26080; purine/pyrimidine-nucleoside phosphorylase: AYO71_21575.
  Xanthine => Xanthosine 5'-phosphate. Xanthosine 5'-phosphate + Diphosphate <=> Xanthine + 5-Phospho-alpha-D-ribose 1-diphosphate (R02142, EC 2.4.2.22, 2.4.2.8). Catalysed by hypoxanthine phosphoribosyltransferase: AYO71_25515; xanthine phosphoribosyltransferase: AYO71_01005.
  Xanthosine 5'-phosphate => Xanthosine. Xanthosine 5'-phosphate + H2O <=> Xanthosine + Orthophosphate (R02719, EC 3.1.3.5). Catalysed by 5'-nucleotidase: AYO71_21840; 5'/3'-nucleotidase: AYO71_08385.
  Xanthosine <=> Xanthine. Xanthosine + Orthophosphate <=> Xanthine + alpha-D-Ribose 1-phosphate (R02297, EC 2.4.2.1). Catalysed by purine/pyrimidine-nucleoside phosphorylase: AYO71_21575.
  (S)-Allantoin <=> (R)(-)-Allantoin (R03925, EC 5.1.99.3). Catalysed by allantoin racemase: AYO71_11715.
  (S)-Ureidoglycolate <=> Urea + Glyoxylate. (S)-Ureidoglycolate <=> Glyoxylate + Urea (R00776, EC 4.3.2.3). Catalysed by ureidoglycolate lyase: AYO71_11430.
  Urea => HCO3- + Ammonia. Urea + 2 H2O <=> HCO3- + 2 Ammonia (R13420, EC 3.5.1.5). Catalysed by urease subunit alpha: ureC (AYO71_05680); urease subunit beta: ureB (AYO71_05685); urease subunit gamma: ureA (AYO71_05700).
  Carbamoyl phosphate => HCO3- + Ammonia. ATP + Ammonia + HCO3- <=> ADP + Carbamoyl phosphate + H2O (R00150, EC 2.7.2.2). Catalysed by carbamate kinase: AYO71_23890.
  P1,P4-Bis(5'-adenosyl)tetraphosphate => ADP. P1,P4-Bis(5'-adenosyl)tetraphosphate + H2O <=> 2 ADP (R00125, EC 3.6.1.41). Catalysed by bis(5'-nucleosyl)-tetraphosphatase (symmetrical): AYO71_27580.
  ATP => AMP. ATP + H2O <=> AMP + Diphosphate (R00087, EC 3.6.1.9). Catalysed by nucleoside triphosphate diphosphatase: AYO71_23095.
  ATP => 3',5'-Cyclic AMP. ATP <=> 3',5'-Cyclic AMP + Diphosphate (R00089, EC 4.6.1.1). Catalysed by adenylate cyclase, class 1: AYO71_01140.
  3',5'-Cyclic AMP => AMP. 3',5'-Cyclic AMP + H2O <=> AMP (R00191, EC 3.1.4.53). Catalysed by 3',5'-cyclic-AMP phosphodiesterase: AYO71_05240.
  Guanine => GMP. GMP + Diphosphate <=> Guanine + 5-Phospho-alpha-D-ribose 1-diphosphate (R01229, EC 2.4.2.22, 2.4.2.8). Catalysed by hypoxanthine phosphoribosyltransferase: AYO71_25515; xanthine phosphoribosyltransferase: AYO71_01005.
  dGTP => dGMP. dGTP + H2O <=> dGMP + Diphosphate (R01855, EC 3.6.1.-). Catalysed by XTP/dITP diphosphohydrolase: AYO71_01900.
  dGMP <=> Deoxyguanosine. dGMP + H2O <=> Deoxyguanosine + Orthophosphate (R01968, EC 3.1.3.5). Catalysed by 5'-nucleotidase: AYO71_21840; 5'/3'-nucleotidase: AYO71_08385.
  dGMP <=> dGDP. ATP + dGMP <=> ADP + dGDP (R02090, EC 2.7.4.8). Catalysed by guanylate kinase: AYO71_00845.
  N6-Succino-2-amino-2'-deoxyadenylate => dZMP. N6-Succino-2-amino-2'-deoxyadenylate <=> dZMP + Fumarate (R12851, EC 4.3.2.2). Catalysed by adenylosuccinate lyase: AYO71_19615.
  dZMP => dZDP. dZMP + ATP <=> dZDP + ADP (R12852, EC 2.7.4.8). Catalysed by guanylate kinase: AYO71_00845.
  dZDP => dZTP. dZDP + ATP <=> dZTP + ADP (R12853, EC 2.7.4.6). Catalysed by nucleoside-diphosphate kinase: AYO71_24955.
  dGTP => Deoxyguanosine. dGTP + H2O <=> Deoxyguanosine + Triphosphate (R01856, EC 3.1.5.1). Catalysed by dGTPase: AYO71_21680.
  GTP => GMP. GTP + H2O <=> GMP + Diphosphate (R00426, EC 3.6.1.9). Catalysed by nucleoside triphosphate diphosphatase: AYO71_23095.
  GTP => Guanosine 3'-diphosphate 5'-triphosphate. ATP + GTP <=> AMP + Guanosine 3'-diphosphate 5'-triphosphate (R00429, EC 2.7.6.5). Catalysed by GTP pyrophosphokinase: relA (AYO71_23100); GTP diphosphokinase / guanosine-3',5'-bis(diphosphate) 3'-diphosphatase: AYO71_00835.
  Guanosine 3'-diphosphate 5'-triphosphate <=> Guanosine 3',5'-bis(diphosphate). Guanosine 3'-diphosphate 5'-triphosphate + H2O <=> Guanosine 3',5'-bis(diphosphate) + Orthophosphate (R03409, EC 3.6.1.11, 3.6.1.40). Catalysed by exopolyphosphatase / guanosine-5'-triphosphate,3'-diphosphate pyrophosphatase: AYO71_01280.
  Guanosine 3',5'-bis(diphosphate) <=> GDP. Guanosine 3',5'-bis(diphosphate) + H2O <=> GDP + Diphosphate (R00336, EC 3.1.7.2). Catalysed by GTP diphosphokinase / guanosine-3',5'-bis(diphosphate) 3'-diphosphatase: AYO71_00835.
  GTP => 3',5'-Cyclic GMP. GTP <=> 3',5'-Cyclic GMP + Diphosphate (R00434, EC 4.6.1.1). Catalysed by adenylate cyclase, class 1: AYO71_01140.
  IDP <=> ITP. ATP + IDP <=> ADP + ITP (R00722, EC 2.7.4.6). Catalysed by nucleoside-diphosphate kinase: AYO71_24955.
  ITP => IMP. ITP + H2O <=> IMP + Diphosphate (R00720, EC 3.6.1.66). Catalysed by XTP/dITP diphosphohydrolase: AYO71_01900; nucleoside triphosphate diphosphatase: AYO71_23095.
  ADP-ribose => D-Ribose 5-phosphate. ADP-ribose + H2O <=> AMP + D-Ribose 5-phosphate (R01054, EC 3.6.1.13, 3.6.1.-). Catalysed by ADP-ribose diphosphatase: nudF (AYO71_05230); ADP compounds hydrolase: AYO71_04180.
  alpha-D-Ribose 1-phosphate <=> D-Ribose 5-phosphate (R01057, EC 5.4.2.2). Catalysed by phosphoglucomutase: AYO71_17300; phosphomannomutase / phosphoglucomutase: AYO71_00895.
  XTP => Xanthosine 5'-phosphate. XTP + H2O <=> Xanthosine 5'-phosphate + Diphosphate (R02720, EC 3.6.1.66). Catalysed by XTP/dITP diphosphohydrolase: AYO71_01900.
  dIDP <=> dITP. ATP + dIDP <=> ADP + dITP (R03530, EC 2.7.4.6). Catalysed by nucleoside-diphosphate kinase: AYO71_24955.
  dITP => 2'-Deoxyinosine 5'-phosphate. dITP + H2O <=> 2'-Deoxyinosine 5'-phosphate + Diphosphate (R03531, EC 3.6.1.66). Catalysed by XTP/dITP diphosphohydrolase: AYO71_01900.
  3'-AMP => Adenosine. 3'-AMP + H2O <=> Adenosine + Orthophosphate (R01562, EC 3.1.3.6). Catalysed by 5'/3'-nucleotidase: AYO71_08385.
  Guanosine 3'-phosphate => Guanosine. Guanosine 3'-phosphate + H2O <=> Guanosine + Orthophosphate (R02148, EC 3.1.3.6). Catalysed by 5'/3'-nucleotidase: AYO71_08385.
  Sulfate => Adenylyl sulfate. ATP + Sulfate <=> Diphosphate + Adenylyl sulfate (R00529, EC 2.7.7.4). Catalysed by bifunctional enzyme CysN/CysC: AYO71_07185; sulfate adenylyltransferase subunit 2: AYO71_07175.
  Adenylyl sulfate => 3'-Phosphoadenylyl sulfate. ATP + Adenylyl sulfate <=> ADP + 3'-Phosphoadenylyl sulfate (R00509, EC 2.7.1.25). Catalysed by bifunctional enzyme CysN/CysC: AYO71_07185.

Modules complete in this genome
  De novo purine biosynthesis, PRPP + glutamine => IMP (M00048)
  Adenine ribonucleotide biosynthesis, IMP => ADP,ATP (M00049)
  Guanine ribonucleotide biosynthesis, IMP => GDP,GTP (M00050)
  Deoxyribonucleotide biosynthesis, ADP/GDP/CDP/UDP => dATP/dGTP/dCTP/dUTP (M00053)
  PRPP biosynthesis, ribose-5P => PRPP (M00005)
  Guanine ribonucleotide degradation, GMP => Urate (M00959)
  Adenine ribonucleotide degradation, AMP => Urate (M00958)
